Pathway: Vitamin B6 metabolism - Allostella sp. ATCC 35155
KEGG pathway stel00750
Organism: Allostella sp. ATCC 35155 (Prokaryotes > Bacteria > Alphaproteobacteria > Allostella)
The steps and any description are KEGG's general ones. This genome's genes are matched to them by orthology.
Class: Metabolism > Metabolism of cofactors and vitamins

[Pyridoxal phosphate biosynthesis, erythrose-4P => pyridoxal-P (module M00124, partly present)]
1) D-Erythrose 4-phosphate <=> 4-Phospho-D-erythronate. Reaction R01825. No gene is listed for this step.
2) 4-Phospho-D-erythronate <=> 2-Oxo-3-hydroxy-4-phosphobutanoate. Reaction R04210. No gene is listed for this step.
3) 2-Oxo-3-hydroxy-4-phosphobutanoate <=> O-Phospho-4-hydroxy-L-threonine. O-Phospho-4-hydroxy-L-threonine + 2-Oxoglutarate <=> 2-Oxo-3-hydroxy-4-phosphobutanoate + L-Glutamate (R05085, EC 2.6.1.52). Catalysed by phosphoserine aminotransferase: STAQ_00970.
4) O-Phospho-4-hydroxy-L-threonine => 2-Amino-3-oxo-4-phosphonooxybutyrate. O-Phospho-4-hydroxy-L-threonine + NAD+ <=> 2-Amino-3-oxo-4-phosphonooxybutyrate + NADH + H+ (R05681, EC 1.1.1.262). Catalysed by 4-hydroxythreonine-4-phosphate dehydrogenase: pdxA (STAQ_16880).
5) 2-Amino-3-oxo-4-phosphonooxybutyrate => 3-Amino-2-oxopropyl phosphate. 2-Amino-3-oxo-4-phosphonooxybutyrate <=> 3-Amino-2-oxopropyl phosphate + CO2 (R07406, EC 1.1.1.262). Catalysed by 4-hydroxythreonine-4-phosphate dehydrogenase: pdxA.
6) 3-Amino-2-oxopropyl phosphate => Pyridoxine phosphate. 3-Amino-2-oxopropyl phosphate + 1-Deoxy-D-xylulose 5-phosphate <=> Pyridoxine phosphate + Orthophosphate + 2 H2O (R05838, EC 2.6.99.2). Catalysed by pyridoxine 5-phosphate synthase: pdxJ (STAQ_19210).
7) Pyridoxine phosphate => Pyridoxal phosphate. Pyridoxine phosphate + Oxygen <=> Hydrogen peroxide + Pyridoxal phosphate (R00278, EC 1.4.3.5). Catalysed by pyridoxamine 5'-phosphate oxidase: pdxH (STAQ_39970).

[Further reactions]
- O-Phospho-4-hydroxy-L-threonine => 4-Hydroxy-L-threonine. O-Phospho-4-hydroxy-L-threonine + H2O <=> 4-Hydroxy-L-threonine + Orthophosphate (R05086, EC 4.2.3.1). Catalysed by threonine synthase: STAQ_42930, STAQ_46770.
- Pyridoxal => Pyridoxal phosphate. ATP + Pyridoxal <=> ADP + Pyridoxal phosphate (R00174, EC 2.7.1.35). Catalysed by pyridoxine kinase: pdxY (STAQ_45480).
- 3-Hydroxy-2-methylpyridine-5-carboxylate => 2-(Acetamidomethylene)succinate. 3-Hydroxy-2-methylpyridine-5-carboxylate + Oxygen + NADH + H+ <=> 2-(Acetamidomethylene)succinate + NAD+ (R03385, EC 1.14.13.242). Catalysed by 2-methyl-3-hydroxypyridine 5-carboxylic acid dioxygenase: STAQ_12550.
- 3-Hydroxy-2-methylpyridine-5-carboxylate => 2-(Acetamidomethylene)succinate. 3-Hydroxy-2-methylpyridine-5-carboxylate + Oxygen + NADPH + H+ <=> 2-(Acetamidomethylene)succinate + NADP+ (R03386, EC 1.14.13.242). Catalysed by 2-methyl-3-hydroxypyridine 5-carboxylic acid dioxygenase: STAQ_12550.
- Pyridoxine <=> Pyridoxal. Pyridoxine + Oxygen <=> Pyridoxal + Hydrogen peroxide (R01711, EC 1.4.3.5). Catalysed by pyridoxamine 5'-phosphate oxidase: pdxH.
- Pyridoxine => Pyridoxine phosphate. ATP + Pyridoxine <=> ADP + Pyridoxine phosphate (R01909, EC 2.7.1.35). Catalysed by pyridoxine kinase: pdxY.
- Pyridoxamine phosphate => Pyridoxal phosphate. Pyridoxamine phosphate + H2O + Oxygen <=> Pyridoxal phosphate + Ammonia + Hydrogen peroxide (R00277, EC 1.4.3.5). Catalysed by pyridoxamine 5'-phosphate oxidase: pdxH.
- Pyridoxamine <=> Pyridoxal. Pyridoxamine + H2O + Oxygen <=> Pyridoxal + Ammonia + Hydrogen peroxide (R01710, EC 1.4.3.5). Catalysed by pyridoxamine 5'-phosphate oxidase: pdxH.
- Pyridoxamine => Pyridoxamine phosphate. ATP + Pyridoxamine <=> ADP + Pyridoxamine phosphate (R02493, EC 2.7.1.35). Catalysed by pyridoxine kinase: pdxY.
